RNA polymerase - Cucumis melo (muskmelon)
KEGG pathway cmo03020
Organism: Cucumis melo (muskmelon) (Eukaryotes > Plants > Eudicots > Cucumber family)
Projected from a reference pathway through KEGG orthologs, so not all of it need apply to this organism.
Class: Genetic Information Processing > Transcription

Genes
- 103484522: DNA-directed RNA polymerase II subunit RPB2 isoform X1 [K03010; EC 2.7.7.6]
- 103490666: DNA-directed RNA polymerase II subunit RPB1 [K03006; EC 2.7.7.6]
- 103485820: DNA-directed RNA polymerases II, IV and V subunit 3-like [K03011]
- 103499938: DNA-directed RNA polymerases II, IV and V subunit 11-like [K03008]
- 103500319: DNA-directed RNA polymerases II, IV and V subunit 11 [K03008]
- 103485216: DNA-directed RNA polymerases IV and V subunit 4 isoform X1 [K03012]
- 103496636: DNA-directed RNA polymerase II subunit 4 [K03012]
- 103498588: DNA-directed RNA polymerase II subunit 4-like [K03012]
- 103504157: DNA-directed RNA polymerase II subunit RPB7 [K03015]
- 103483886: DNA-directed RNA polymerases II, IV and V subunit 9A isoform X2 [K03017]
- 103500795: DNA-directed RNA polymerase III subunit 2 isoform X1 [K03021; EC 2.7.7.6]
- 103502942: DNA-directed RNA polymerase III subunit 1 [K03018; EC 2.7.7.6]
- 103497108: uncharacterized protein LOC103497108 [K03020]
- 103491032: uncharacterized protein LOC103491032 [K03027]
- 103484083: uncharacterized protein LOC103484083 isoform X1 [K03023]
- 103494480: DNA-directed RNA polymerase III subunit rpc4-like [K03026]
- 103492360: uncharacterized protein LOC103492360 [K03026]
- 103494365: uncharacterized protein LOC103494365 isoform X1 [K14721]
- 103490992: uncharacterized protein LOC103490992 [K03025]
- 103484577: uncharacterized protein LOC103484577 isoform X2 [K03025]
- 103500773: uncharacterized protein LOC103500773 isoform X1 [K03024]
- 103500005: uncharacterized protein LOC103500005 isoform X1 [K03022]
- 103491231: uncharacterized protein LOC103491231 [K25304]
- 103502981: uncharacterized protein LOC103502981 [K03019]
- 103488429: DNA-directed RNA polymerase I subunit 2 [K03002; EC 2.7.7.6]
- 103486799: DNA-directed RNA polymerase I subunit 1 [K02999; EC 2.7.7.6]
- 103488399: uncharacterized protein LOC103488399 [K03000]
- 103500711: uncharacterized protein LOC103500711 [K03005]
- 103496327: DNA-directed RNA polymerases II and IV subunit 5A-like [K03013]
- 103492579: DNA-directed RNA polymerases II and IV subunit 5A [K03013]
- 103486906: DNA-directed RNA polymerase V subunit 5A [K03013]
- 103498269: DNA-directed RNA polymerases II and IV subunit 5A-like isoform X1 [K03013]
- 103503834: DNA-directed RNA polymerases II, IV and V subunit 6A-like [K03014]
- 103484050: DNA-directed RNA polymerases II, IV and V subunit 6A [K03014]
- 103494598: DNA-directed RNA polymerases II and V subunit 8A-like [K03016]
- 103494404: DNA-directed RNA polymerases II and V subunit 8A-like [K03016]
- 103482567: DNA-directed RNA polymerases II, IV and V subunit 12 [K03009]
- 103485454: DNA-directed RNA polymerases II, IV and V subunit 12 isoform X2 [K03009]
- 103496474: DNA-directed RNA polymerases I, II, and III subunit RPABC5 [K03007]
- 103488997: DNA-directed RNA polymerase subunit 10-like protein [K03007]
- 103490982: DNA-directed RNA polymerase IV subunit 1 isoform X1 [K16250; EC 2.7.7.6]
- 103503449: DNA-directed RNA polymerase V subunit 1 [K16251; EC 2.7.7.6]
- 103493748: DNA-directed RNA polymerases IV and V subunit 2-like [K16252; EC 2.7.7.6]
- 103502854: DNA-directed RNA polymerase V subunit 7 [K16253]
- 103483648: DNA-directed RNA polymerase V subunit 7-like [K16253]
